# Arginine biosynthesis - Glutamicibacter arilaitensis
KEGG pathway aai00220
Organism: Glutamicibacter arilaitensis (Prokaryotes > Bacteria > Actinomycetota > Glutamicibacter)
Projected from a reference pathway through KEGG orthologs, so not all of it need apply to this organism.
Class: Metabolism > Amino acid metabolism

## Ornithine biosynthesis, glutamate => ornithine (module M00028, complete in this genome)
(1) L-Glutamate => N-Acetyl-L-glutamate. Acetyl-CoA + L-Glutamate <=> CoA + N-Acetyl-L-glutamate (R00259, EC 2.3.1.1). Catalysed by amino-acid N-acetyltransferase: AARI_01080; glutamate N-acetyltransferase / amino-acid N-acetyltransferase: argJ (AARI_11450).
(2) N-Acetyl-L-glutamate => N-Acetyl-L-glutamate 5-phosphate. ATP + N-Acetyl-L-glutamate <=> ADP + N-Acetyl-L-glutamate 5-phosphate (R02649, EC 2.7.2.8). Catalysed by acetylglutamate kinase: argB (AARI_11460).
(3) N-Acetyl-L-glutamate 5-phosphate => N-Acetyl-L-glutamate 5-semialdehyde. N-Acetyl-L-glutamate 5-semialdehyde + Orthophosphate + NADP+ <=> N-Acetyl-L-glutamate 5-phosphate + NADPH + H+ (R03443, EC 1.2.1.38). Catalysed by N-acetyl-gamma-glutamyl-phosphate reductase: argC (AARI_11440).
(4) N-Acetyl-L-glutamate 5-semialdehyde => N-Acetylornithine. N-Acetylornithine + 2-Oxoglutarate <=> N-Acetyl-L-glutamate 5-semialdehyde + L-Glutamate (R02283, EC 2.6.1.11). Catalysed by acetylornithine/N-succinyldiaminopimelate aminotransferase: argD (AARI_11470).
(5) N-Acetylornithine => L-Ornithine. N-Acetylornithine + H2O <=> Acetate + L-Ornithine (R00669, EC 3.5.1.16). Catalysed by acetylornithine deacetylase: argE (AARI_15430). Alternatively: N-Acetylornithine + L-Glutamate <=> L-Ornithine + N-Acetyl-L-glutamate (R02282, EC 2.3.1.35). Catalysed by glutamate N-acetyltransferase / amino-acid N-acetyltransferase: argJ.

## Arginine biosynthesis, ornithine => arginine (module M00844, complete in this genome)
(1) Carbamoyl phosphate + L-Ornithine => L-Citrulline. Carbamoyl phosphate + L-Ornithine <=> Orthophosphate + L-Citrulline (R01398, EC 2.1.3.3). Catalysed by ornithine carbamoyltransferase: argF (AARI_11480).
(2) L-Citrulline + L-Aspartate => N-(L-Arginino)succinate. ATP + L-Citrulline + L-Aspartate <=> AMP + Diphosphate + N-(L-Arginino)succinate (R01954, EC 6.3.4.5). Catalysed by argininosuccinate synthase: argG (AARI_19910).
(3) N-(L-Arginino)succinate => L-Arginine + Fumarate. N-(L-Arginino)succinate <=> Fumarate + L-Arginine (R01086, EC 4.3.2.1). Catalysed by argininosuccinate lyase: argH (AARI_11520).

## Ornithine-ammonia cycle (module M00978, partly present)
(1) Ammonia => L-Glutamine. ATP + L-Glutamate + Ammonia <=> ADP + Orthophosphate + L-Glutamine (R00253, EC 6.3.1.2). Catalysed by glutamine synthetase: glnA (AARI_20350), glnA (AARI_20580).
(2) L-Glutamine => Carbamoyl phosphate. 2 ATP + L-Glutamine + HCO3- + H2O <=> 2 ADP + Orthophosphate + L-Glutamate + Carbamoyl phosphate (R00575, EC 6.3.5.5). Catalysed by carbamoyl-phosphate synthase large subunit: carB (AARI_17130); carbamoyl-phosphate synthase small subunit: carA (AARI_17140).
(3) Carbamoyl phosphate => L-Citrulline. Reaction R01398 (argF), as in step 1 of module M00844.
(4) L-Citrulline => N-(L-Arginino)succinate. Reaction R01954 (argG), as in step 2 of module M00844.
(5) N-(L-Arginino)succinate => L-Arginine. Reaction R01086 (argH), as in step 3 of module M00844.
(6) L-Arginine => CO2 + Ammonia. Reaction R13308. No gene is listed for this step.

## Further reactions
  N-Acetyl-L-citrulline => L-Citrulline. N-Acetyl-L-citrulline + H2O <=> Acetate + L-Citrulline (R09107, EC 3.5.1.16). Catalysed by acetylornithine deacetylase: argE.
  L-Glutamate <=> Ammonia. L-Glutamate + NAD+ + H2O <=> 2-Oxoglutarate + Ammonia + NADH + H+ (R00243, EC 1.4.1.2). Catalysed by glutamate dehydrogenase: gdh (AARI_20900).
  L-Glutamate <=> Ammonia. L-Glutamate + NADP+ + H2O <=> 2-Oxoglutarate + Ammonia + NADPH + H+ (R00248, EC 1.4.1.4). Catalysed by glutamate dehydrogenase (NADP+): gdhA (AARI_24680).
  L-Glutamine => Ammonia. L-Glutamine + H2O <=> L-Glutamate + Ammonia (R00256, EC 3.5.1.2, 6.3.5.5). Catalysed by glutaminase: glsA (AARI_30730), AARI_32090; carbamoyl-phosphate synthase large subunit: carB; carbamoyl-phosphate synthase small subunit: carA; phosphoribosylformylglycinamidine synthase subunit PurQ / glutaminase: purQ (AARI_02940).
  2-Oxoglutarate => L-Glutamate. L-Alanine + 2-Oxoglutarate <=> Pyruvate + L-Glutamate (R00258, EC 2.6.1.2). Catalysed by alanine-synthesizing transaminase: alaT (AARI_22430).
  2-Oxoglutarate => L-Glutamate. L-Aspartate + 2-Oxoglutarate <=> Oxaloacetate + L-Glutamate (R00355, EC 2.6.1.1). Catalysed by aspartate aminotransferase: aspC (AARI_23690).

## Modules complete in this genome
  Ornithine biosynthesis, glutamate => ornithine (M00028)
  Arginine biosynthesis, ornithine => arginine (M00844)
